AMP biosynthesis via salvage pathway in Acidithiobacillus caldus SM-1

Class: Purine metabolism. Proteins placed by automatic annotation (unreviewed entries).

Sub-pathway: AMP from ADP
Step 1 of 1: adenylate kinase (EC 2.7.4.3). Genes: adk (Atc_0625, F9ZM63)
  AMP + ATP = 2 ADP [RHEA:12973]
